Nucleotides and nucleic acids in Isobaculum melis DSM 13760
Subsystem of EMBL GEMs Isobaculum melis DSM 13760, a genome-scale metabolic model of Isobaculum melis DSM 13760. It holds 7 reactions and 2 genes.
The model file names no subsystems; reactions are grouped by the subsystem or pathway that their identifiers have in BiGG, VMH, KEGG or MetaCyc, so a group may be only a fragment of its pathway.

1. Deoxycytidine kinase (ADADir), EC 2.7.1.145, 2.7.1.213, 2.7.1.74
   ATP + Deoxycytidine -> ADP + DCMP + H+  (cytosol)
   Genes: WP_092653546.1

2. NAD kinase  GTP (NADK1), EC 2.7.1.23
   GTP + NAD+ -> GDP + H+ + NADP+  (cytosol)
   Genes: WP_092652699.1

3. NAD kinase  dATP (NADK2), EC 2.7.1.23
   DATP + NAD+ -> DADP + H+ + NADP+  (cytosol)
   Genes: WP_092652699.1

4. NAD kinase  dGTP (NADK3), EC 2.7.1.23
   DGTP + NAD+ -> DGDP + H+ + NADP+  (cytosol)
   Genes: WP_092652699.1

5. NAD kinase  dCTP (NADK4), EC 2.7.1.23
   DCTP + NAD+ -> DCDP + H+ + NADP+  (cytosol)
   Genes: WP_092652699.1

6. NAD kinase  dTTP (NADK5), EC 2.7.1.23
   DTTP + NAD+ -> DTDP + H+ + NADP+  (cytosol)
   Genes: WP_092652699.1

7. Phosphoribosylaminoimidazole synthetase (PRAIS_1), EC 6.3.3.1
   ATP + 2-(Formamido)-N1-(5-phospho-D-ribosyl)acetamidine -> ADP + 5-amino-1-(5-phospho-D-ribosyl)imidazole + H+ + Phosphate  (cytosol)